Organism: Acinetobacter bohemicus. Proteins placed by automatic annotation (unreviewed entries).

Member: preQ1 synthase (EC 1.7.1.13). Genes: queF (SAMN05444586_1001131, A0A1I6NTG8)
  7-aminomethyl-7-carbaguanine + 2 NADP(+) = 7-cyano-7-carbaguanine + 2 NADPH + 3 H(+) [RHEA:13409]
Member: tRNA-guanosine(34) preQ1 transglycosylase (EC 2.4.2.29). Genes: tgt (SAMN05444586_10174, A0A1I6UM46)
  7-aminomethyl-7-carbaguanine + guanosine(34) in tRNA = 7-aminomethyl-7-carbaguanosine(34) in tRNA + guanine [RHEA:24104]
Member: S-adenosylmethionine:tRNA ribosyltransferase-isomerase (EC 2.4.99.17). Genes: queA (SAMN05444586_10177, A0A1I6ULV7)
  7-aminomethyl-7-carbaguanosine(34) in tRNA + S-adenosyl-L-methionine = epoxyqueuosine(34) in tRNA + adenine + L-methionine + 2 H(+) [RHEA:32155]
Member: epoxyqueuosine reductase (EC 1.17.99.6). Genes: queG (SAMN05444586_100158, A0A1I6NQP1), queH (SAMN05444586_102323, A0A1I6VB45)
  epoxyqueuosine(34) in tRNA + AH2 = queuosine(34) in tRNA + A + H2O [RHEA:32159]

Pathway: tRNA-queuosine biosynthesis (trna modification) in Acinetobacter bohemicus.
